Caprolactam degradation - Burkholderia orbicola
KEGG pathway bcm00930
Organism: Burkholderia orbicola (Prokaryotes > Bacteria > Betaproteobacteria > Burkholderia)
Projected from a reference pathway through KEGG orthologs, so not all of it need apply to this organism.
Class: Metabolism > Xenobiotics biodegradation and metabolism

Reactions:
epsilon-Caprolactone => 6-Hydroxyhexanoic acid. epsilon-Caprolactone + H2O <=> 6-Hydroxyhexanoic acid (R03751, EC 3.1.1.17). Catalysed by gluconolactonase: Bcenmc03_4874.
5-Carboxy-2-pentenoyl-CoA => (3S)-3-Hydroxyadipyl-CoA. 5-Carboxy-2-pentenoyl-CoA + H2O <=> (3S)-3-Hydroxyadipyl-CoA (R06942, EC 4.2.1.17). Catalysed by enoyl-CoA hydratase: Bcenmc03_0516, Bcenmc03_6902.
Cyclohexyl isocyanide => N-Cyclohexylformamide. N-Cyclohexylformamide <=> Cyclohexyl isocyanide + H2O (R05771, EC 4.2.1.103). Catalysed by cyclohexyl-isocyanide hydratase: Bcenmc03_2687.
Cyclohexane => Cyclohexanol. Cyclohexane + Oxygen + NADH + H+ <=> Cyclohexanol + NAD+ + H2O (R06945, EC 1.14.15.3). Catalysed by alkane 1-monooxygenase: Bcenmc03_0941.

Other genes on the map:
Bcenmc03_2773: Alpha/beta hydrolase fold-3 domain protein
Bcenmc03_5853: Alpha/beta hydrolase fold-3 domain protein
